Organism: Atlanticothrix silvestris CENA357. Proteins placed by automatic annotation (unreviewed entries).

Other members. Genes: shc (I8751_20880, A0A8J7HL59)

Pathway: hopanoid biosynthesis (secondary metabolite biosynthesis) in Atlanticothrix silvestris CENA357.
